# Fatty acid degradation - Acinetobacter variabilis
KEGG pathway avb00071
Organism: Acinetobacter variabilis (Prokaryotes > Bacteria > other Gammaproteobacteria > Acinetobacter)
Derived from the reference map by orthology, which does not show that the pathway is active here.
Class: Metabolism > Lipid metabolism

## beta-Oxidation (module M00087, complete in this genome)
Step 1: Palmitoyl-CoA => trans-Hexadec-2-enoyl-CoA. Palmitoyl-CoA + FAD <=> trans-Hexadec-2-enoyl-CoA + FADH2 (R01279, EC 1.3.8.7, 1.3.8.8, 1.3.99.-). Catalysed by acyl-CoA dehydrogenase: acadM (RYU24_14610), RYU24_14910; long-chain-acyl-CoA dehydrogenase: fadE_1 (RYU24_04780), acadL (RYU24_10850); acyl-CoA dehydrogenase: fadE_2 (RYU24_20470).
Step 2: trans-Hexadec-2-enoyl-CoA <=> (S)-3-Hydroxyhexadecanoyl-CoA. (S)-3-Hydroxyhexadecanoyl-CoA <=> trans-Hexadec-2-enoyl-CoA + H2O (R04738, EC 4.2.1.17). Catalysed by enoyl-CoA hydratase: dcaE (RYU24_15890); 3-hydroxyacyl-CoA dehydrogenase / enoyl-CoA hydratase / 3-hydroxybutyryl-CoA epimerase: RYU24_06780; 3-hydroxyacyl-CoA dehydrogenase / enoyl-CoA hydratase / 3-hydroxybutyryl-CoA epimerase / enoyl-CoA isomerase: fadB (RYU24_28310).
Step 3: (S)-3-Hydroxyhexadecanoyl-CoA <=> 3-Oxopalmitoyl-CoA. (S)-3-Hydroxyhexadecanoyl-CoA + NAD+ <=> 3-Oxopalmitoyl-CoA + NADH + H+ (R04737, EC 1.1.1.35). Catalysed by 3-hydroxyacyl-CoA dehydrogenase / enoyl-CoA hydratase / 3-hydroxybutyryl-CoA epimerase: RYU24_06780; 3-hydroxyacyl-CoA dehydrogenase / enoyl-CoA hydratase / 3-hydroxybutyryl-CoA epimerase / enoyl-CoA isomerase: fadB.
Step 4: 3-Oxopalmitoyl-CoA <=> Tetradecanoyl-CoA + Acetyl-CoA. Tetradecanoyl-CoA + Acetyl-CoA <=> CoA + 3-Oxopalmitoyl-CoA (R03991, EC 2.3.1.16). Catalysed by acetyl-CoA acyltransferase: fadA_2 (RYU24_28320).
Step 5: Tetradecanoyl-CoA => trans-Tetradec-2-enoyl-CoA. Tetradecanoyl-CoA + FAD <=> trans-Tetradec-2-enoyl-CoA + FADH2 (R03990, EC 1.3.8.7, 1.3.8.8, 1.3.99.-). Catalysed by acyl-CoA dehydrogenase: acadM, RYU24_14910; long-chain-acyl-CoA dehydrogenase: fadE_1, acadL; acyl-CoA dehydrogenase: fadE_2.
Step 6: trans-Tetradec-2-enoyl-CoA <=> (S)-3-Hydroxytetradecanoyl-CoA. (S)-3-Hydroxytetradecanoyl-CoA <=> trans-Tetradec-2-enoyl-CoA + H2O (R04740, EC 4.2.1.17). Catalysed by enoyl-CoA hydratase: dcaE; 3-hydroxyacyl-CoA dehydrogenase / enoyl-CoA hydratase / 3-hydroxybutyryl-CoA epimerase: RYU24_06780; 3-hydroxyacyl-CoA dehydrogenase / enoyl-CoA hydratase / 3-hydroxybutyryl-CoA epimerase / enoyl-CoA isomerase: fadB.
Step 7: (S)-3-Hydroxytetradecanoyl-CoA <=> 3-Oxotetradecanoyl-CoA. (S)-3-Hydroxytetradecanoyl-CoA + NAD+ <=> 3-Oxotetradecanoyl-CoA + NADH (R04739, EC 1.1.1.35). Catalysed by 3-hydroxyacyl-CoA dehydrogenase / enoyl-CoA hydratase / 3-hydroxybutyryl-CoA epimerase: RYU24_06780; 3-hydroxyacyl-CoA dehydrogenase / enoyl-CoA hydratase / 3-hydroxybutyryl-CoA epimerase / enoyl-CoA isomerase: fadB.
Step 8: 3-Oxotetradecanoyl-CoA <=> Lauroyl-CoA + Acetyl-CoA. Lauroyl-CoA + Acetyl-CoA <=> CoA + 3-Oxotetradecanoyl-CoA (R03858, EC 2.3.1.16). Catalysed by acetyl-CoA acyltransferase: fadA_2.
Step 9: Lauroyl-CoA => 2-trans-Dodecenoyl-CoA. Lauroyl-CoA + FAD <=> 2-trans-Dodecenoyl-CoA + FADH2 (R03857, EC 1.3.8.7, 1.3.8.8, 1.3.99.-). Catalysed by acyl-CoA dehydrogenase: acadM, RYU24_14910; long-chain-acyl-CoA dehydrogenase: fadE_1, acadL; acyl-CoA dehydrogenase: fadE_2.
Step 10: 2-trans-Dodecenoyl-CoA <=> (S)-3-Hydroxydodecanoyl-CoA. (S)-3-Hydroxydodecanoyl-CoA <=> 2-trans-Dodecenoyl-CoA + H2O (R04170, EC 4.2.1.17). Catalysed by enoyl-CoA hydratase: dcaE; 3-hydroxyacyl-CoA dehydrogenase / enoyl-CoA hydratase / 3-hydroxybutyryl-CoA epimerase: RYU24_06780; 3-hydroxyacyl-CoA dehydrogenase / enoyl-CoA hydratase / 3-hydroxybutyryl-CoA epimerase / enoyl-CoA isomerase: fadB.
Step 11: (S)-3-Hydroxydodecanoyl-CoA <=> 3-Oxododecanoyl-CoA. (S)-3-Hydroxydodecanoyl-CoA + NAD+ <=> 3-Oxododecanoyl-CoA + NADH + H+ (R04741, EC 1.1.1.35). Catalysed by 3-hydroxyacyl-CoA dehydrogenase / enoyl-CoA hydratase / 3-hydroxybutyryl-CoA epimerase: RYU24_06780; 3-hydroxyacyl-CoA dehydrogenase / enoyl-CoA hydratase / 3-hydroxybutyryl-CoA epimerase / enoyl-CoA isomerase: fadB.
Step 12: 3-Oxododecanoyl-CoA <=> Decanoyl-CoA + Acetyl-CoA. Decanoyl-CoA + Acetyl-CoA <=> CoA + 3-Oxododecanoyl-CoA (R04742, EC 2.3.1.16). Catalysed by acetyl-CoA acyltransferase: fadA_2.
Step 13: Decanoyl-CoA => trans-Dec-2-enoyl-CoA. Decanoyl-CoA + FAD <=> trans-Dec-2-enoyl-CoA + FADH2 (R04754, EC 1.3.8.7, 1.3.8.8, 1.3.99.-). Catalysed by acyl-CoA dehydrogenase: acadM, RYU24_14910; long-chain-acyl-CoA dehydrogenase: fadE_1, acadL; acyl-CoA dehydrogenase: fadE_2.
Step 14: trans-Dec-2-enoyl-CoA <=> (S)-Hydroxydecanoyl-CoA. (S)-Hydroxydecanoyl-CoA <=> trans-Dec-2-enoyl-CoA + H2O (R04744, EC 4.2.1.17). Catalysed by enoyl-CoA hydratase: dcaE; 3-hydroxyacyl-CoA dehydrogenase / enoyl-CoA hydratase / 3-hydroxybutyryl-CoA epimerase: RYU24_06780; 3-hydroxyacyl-CoA dehydrogenase / enoyl-CoA hydratase / 3-hydroxybutyryl-CoA epimerase / enoyl-CoA isomerase: fadB.
Step 15: (S)-Hydroxydecanoyl-CoA <=> 3-Oxodecanoyl-CoA. Reaction R04743. No gene is listed for this step.
Step 16: 3-Oxodecanoyl-CoA <=> Octanoyl-CoA + Acetyl-CoA. Octanoyl-CoA + Acetyl-CoA <=> CoA + 3-Oxodecanoyl-CoA (R03778, EC 2.3.1.16). Catalysed by acetyl-CoA acyltransferase: fadA_2.
Step 17: Octanoyl-CoA => trans-Oct-2-enoyl-CoA. Octanoyl-CoA + FAD <=> trans-Oct-2-enoyl-CoA + FADH2 (R03777, EC 1.3.8.7, 1.3.8.8, 1.3.99.-). Catalysed by acyl-CoA dehydrogenase: acadM, RYU24_14910; long-chain-acyl-CoA dehydrogenase: fadE_1, acadL; acyl-CoA dehydrogenase: fadE_2.
Step 18: trans-Oct-2-enoyl-CoA <=> (S)-3-Hydroxyoctanoyl-CoA. (S)-3-Hydroxyoctanoyl-CoA <=> trans-Oct-2-enoyl-CoA + H2O (R04746, EC 4.2.1.17). Catalysed by enoyl-CoA hydratase: dcaE; 3-hydroxyacyl-CoA dehydrogenase / enoyl-CoA hydratase / 3-hydroxybutyryl-CoA epimerase: RYU24_06780; 3-hydroxyacyl-CoA dehydrogenase / enoyl-CoA hydratase / 3-hydroxybutyryl-CoA epimerase / enoyl-CoA isomerase: fadB.
Step 19: (S)-3-Hydroxyoctanoyl-CoA <=> 3-Oxooctanoyl-CoA. (S)-3-Hydroxyoctanoyl-CoA + NAD+ <=> 3-Oxooctanoyl-CoA + NADH + H+ (R04745, EC 1.1.1.35). Catalysed by 3-hydroxyacyl-CoA dehydrogenase / enoyl-CoA hydratase / 3-hydroxybutyryl-CoA epimerase: RYU24_06780; 3-hydroxyacyl-CoA dehydrogenase / enoyl-CoA hydratase / 3-hydroxybutyryl-CoA epimerase / enoyl-CoA isomerase: fadB.
Step 20: 3-Oxooctanoyl-CoA <=> Hexanoyl-CoA + Acetyl-CoA. Hexanoyl-CoA + Acetyl-CoA <=> CoA + 3-Oxooctanoyl-CoA (R04747, EC 2.3.1.16). Catalysed by acetyl-CoA acyltransferase: fadA_2.
Step 21: Hexanoyl-CoA => trans-Hex-2-enoyl-CoA. Hexanoyl-CoA + FAD <=> trans-Hex-2-enoyl-CoA + FADH2 (R04751, EC 1.3.8.7, 1.3.8.8, 1.3.99.-). Catalysed by acyl-CoA dehydrogenase: acadM, RYU24_14910; long-chain-acyl-CoA dehydrogenase: fadE_1, acadL; acyl-CoA dehydrogenase: fadE_2.
Step 22: trans-Hex-2-enoyl-CoA <=> (S)-Hydroxyhexanoyl-CoA. (S)-Hydroxyhexanoyl-CoA <=> trans-Hex-2-enoyl-CoA + H2O (R04749, EC 4.2.1.17). Catalysed by enoyl-CoA hydratase: dcaE; 3-hydroxyacyl-CoA dehydrogenase / enoyl-CoA hydratase / 3-hydroxybutyryl-CoA epimerase: RYU24_06780; 3-hydroxyacyl-CoA dehydrogenase / enoyl-CoA hydratase / 3-hydroxybutyryl-CoA epimerase / enoyl-CoA isomerase: fadB.
Step 23: (S)-Hydroxyhexanoyl-CoA <=> 3-Oxohexanoyl-CoA. (S)-Hydroxyhexanoyl-CoA + NAD+ <=> 3-Oxohexanoyl-CoA + NADH + H+ (R04748, EC 1.1.1.35). Catalysed by 3-hydroxyacyl-CoA dehydrogenase / enoyl-CoA hydratase / 3-hydroxybutyryl-CoA epimerase: RYU24_06780; 3-hydroxyacyl-CoA dehydrogenase / enoyl-CoA hydratase / 3-hydroxybutyryl-CoA epimerase / enoyl-CoA isomerase: fadB.
Step 24: 3-Oxohexanoyl-CoA <=> Butanoyl-CoA + Acetyl-CoA. Acetyl-CoA + Butanoyl-CoA <=> CoA + 3-Oxohexanoyl-CoA (R01177, EC 2.3.1.16, 2.3.1.9). Catalysed by acetyl-CoA C-acetyltransferase: fadA_1 (RYU24_06790), thlA_1 (RYU24_06850), fadI (RYU24_12840), thlA_2 (RYU24_15230); acetyl-CoA acyltransferase: fadA_2.
Step 25: Butanoyl-CoA => Crotonoyl-CoA. Butanoyl-CoA + FAD <=> FADH2 + Crotonoyl-CoA (R01175, EC 1.3.8.7, 1.3.99.-). Catalysed by acyl-CoA dehydrogenase: acadM, RYU24_14910; acyl-CoA dehydrogenase: fadE_2.
Step 26: Crotonoyl-CoA <=> (S)-3-Hydroxybutanoyl-CoA. (S)-3-Hydroxybutanoyl-CoA <=> Crotonoyl-CoA + H2O (R03026, EC 4.2.1.17). Catalysed by enoyl-CoA hydratase: dcaE; 3-hydroxyacyl-CoA dehydrogenase / enoyl-CoA hydratase / 3-hydroxybutyryl-CoA epimerase: RYU24_06780; 3-hydroxyacyl-CoA dehydrogenase / enoyl-CoA hydratase / 3-hydroxybutyryl-CoA epimerase / enoyl-CoA isomerase: fadB.
Step 27: (S)-3-Hydroxybutanoyl-CoA <=> Acetoacetyl-CoA. (S)-3-Hydroxybutanoyl-CoA + NAD+ <=> Acetoacetyl-CoA + NADH + H+ (R01975, EC 1.1.1.35). Catalysed by 3-hydroxyacyl-CoA dehydrogenase / enoyl-CoA hydratase / 3-hydroxybutyryl-CoA epimerase: RYU24_06780; 3-hydroxyacyl-CoA dehydrogenase / enoyl-CoA hydratase / 3-hydroxybutyryl-CoA epimerase / enoyl-CoA isomerase: fadB.
Step 28: Acetoacetyl-CoA <=> Acetyl-CoA. 2 Acetyl-CoA <=> CoA + Acetoacetyl-CoA (R00238, EC 2.3.1.16, 2.3.1.9). Catalysed by acetyl-CoA C-acetyltransferase: fadA_1, thlA_1, fadI, thlA_2; acetyl-CoA acyltransferase: fadA_2.

## Further reactions
Hexadecanoic acid <=> Palmitoyl-CoA. ATP + Hexadecanoic acid + CoA <=> AMP + Palmitoyl-CoA + Diphosphate (R01280, EC 6.2.1.3). Catalysed by long-chain-fatty-acid---CoA ligase: fadD_1 (RYU24_02260), fadD_2 (RYU24_16000).
(S)-3-Hydroxybutanoyl-CoA <=> (R)-3-Hydroxybutanoyl-CoA (R03276, EC 5.1.2.3). Catalysed by 3-hydroxyacyl-CoA dehydrogenase / enoyl-CoA hydratase / 3-hydroxybutyryl-CoA epimerase: RYU24_06780; 3-hydroxyacyl-CoA dehydrogenase / enoyl-CoA hydratase / 3-hydroxybutyryl-CoA epimerase / enoyl-CoA isomerase: fadB.
Glutaryl-CoA => Crotonoyl-CoA. Glutaryl-CoA + FAD <=> FADH2 + Crotonoyl-CoA + CO2 (R02487, EC 1.3.8.6). Catalysed by glutaryl-CoA dehydrogenase: gcdH_1 (RYU24_09120), gcdH_2 (RYU24_15810).
cis,cis-3,6-Dodecadienoyl-CoA <=> trans,cis-Lauro-2,6-dienoyl-CoA (R04756, EC 5.3.3.8). Catalysed by 3-hydroxyacyl-CoA dehydrogenase / enoyl-CoA hydratase / 3-hydroxybutyryl-CoA epimerase / enoyl-CoA isomerase: fadB.
Primary alcohol <=> Aldehyde. Primary alcohol + NAD+ <=> Aldehyde + NADH + H+ (R00623, EC 1.1.1.1). Catalysed by alcohol dehydrogenase: dhaT (RYU24_08450), gbsB (RYU24_12910); S-(hydroxymethyl)glutathione dehydrogenase / alcohol dehydrogenase: adhC (RYU24_15010).
Aldehyde <=> Fatty acid. Aldehyde + NAD+ + H2O <=> Fatty acid + NADH + H+ (R00631, EC 1.2.1.3). Catalysed by aldehyde dehydrogenase (NAD+): RYU24_12660.
Fatty acid => omega-Hydroxy fatty acid. Fatty acid + Oxygen + 2 Reduced rubredoxin + 2 H+ <=> omega-Hydroxy fatty acid + 2 Oxidized rubredoxin + H2O (R01347, EC 1.14.15.3). Catalysed by alkane 1-monooxygenase: alkM (RYU24_14800).
Oxidized rubredoxin => Reduced rubredoxin. 2 Reduced rubredoxin + NAD+ + H+ <=> 2 Oxidized rubredoxin + NADH (R02000, EC 1.18.1.1, 1.18.1.3). Catalysed by 3-phenylpropionate/trans-cinnamate dioxygenase ferredoxin reductase component: hcaD (RYU24_27040); rubredoxin---NAD+ reductase: rubB (RYU24_22120).
Reduced rubredoxin + Alkane => Primary alcohol + Oxidized rubredoxin. Alkane + 2 Reduced rubredoxin + Oxygen + 2 H+ <=> 2 Oxidized rubredoxin + Primary alcohol + H2O (R02281, EC 1.14.15.3). Catalysed by alkane 1-monooxygenase: alkM.

## Modules complete in this genome
beta-Oxidation, acyl-CoA synthesis (M00086)
beta-Oxidation (M00087)
